# Plant hormone signal transduction - Benincasa hispida (wax gourd)
KEGG pathway bhj04075
Organism: Benincasa hispida (wax gourd) (Eukaryotes > Plants > Eudicots > Cucumber family)
Genes are placed on KEGG's reference pathway by orthology. The organism may not use every step.
Class: Environmental Information Processing > Signal transduction

Interactions and regulation (reference wiring, genes placed by orthology)
* Key: -> activation, -| inhibition, => induced expression, =| repressed expression, --- binding, -+- dissociation, ..> indirect effect, -/- lost interaction, ... state change.
* Indole-3-acetate is linked to GRH1/120074126 [TIR1] and the complex of TMK1 group (TMK1, 120067230 [TMK], 120090233 [TMK], 120069522 [TMK], 120067057 [TMK]) + ABP1 (relation type not given)
* GRH1/120074126 [TIR1] -| PAP2 group (PAP2, IAA9, 120078628 [IAA], 120079037 [IAA], 120090290 [IAA], 120067743 [IAA], 120080346 [IAA], 120068315 [IAA], 120092591 [IAA], 120092789 [IAA], 120092895 [IAA], 120069418 [IAA], 120069420 [IAA], 120082049 [IAA], 120070229 [IAA], 120070340 [IAA], 120071242 [IAA], 120071873 [IAA], 120072300 [IAA], 120085112 [IAA], 120085113 [IAA], 120085137 [IAA], 120085222 [IAA], 120086500 [IAA], 120086793 [IAA], 120075358 [IAA], 120076441 [IAA], 120077521 [IAA]) (ubiquitination)
* PAP2 group -+- ARF1 group (ARF1, ETT, MP, 120080323 [ARF], 120092040 [ARF], 120092865 [ARF], 120086090 [ARF])
* ARF1 group => PAP2 group; GH3.1 group (GH3.1, DFL2, 120091520 [GH3], 120072768 [GH3], 120085093 [GH3], 120072936 [GH3], 120087874 [GH3], 120088067 [GH3], 120088710 [GH3]); 120067330 [SAUR] group (120067330 [SAUR], 120068054 [SAUR], 120068354 [SAUR], 120068952 [SAUR], 120083585 [SAUR], 120083711 [SAUR], 120072786 [SAUR], 120074301 [SAUR], 120074370 [SAUR], 120074764 [SAUR], 120086608 [SAUR], 120086794 [SAUR], 120086833 [SAUR], 120086915 [SAUR], 120087746 [SAUR], 120087747 [SAUR], 120087833 [SAUR], 120087899 [SAUR], 120087900 [SAUR], 120087934 [SAUR], 120076533 [SAUR], 120088129 [SAUR], 120088137 [SAUR], 120088138 [SAUR], 120088139 [SAUR], 120088140 [SAUR], 120088142 [SAUR], 120088143 [SAUR], 120088352 [SAUR], 120088353 [SAUR], 120077239 [SAUR], 120077445 [SAUR], 120077446 [SAUR], 120077447 [SAUR], 120077448 [SAUR], 120077449 [SAUR], 120077450 [SAUR], 120088589 [SAUR], 120088632 [SAUR], 120088690 [SAUR], 120089122 [SAUR], 120089406 [SAUR], 120077877 [SAUR], 120077878 [SAUR], 120077880 [SAUR], 120078131 [SAUR], 120078258 [SAUR])
* TMK1 group -> HA11 group (HA11, 120079685 [PMA1], 120070125 [PMA1], 120070568 [PMA1], 120070756 [PMA1], 120071229 [PMA1], 120072949 [PMA1], 120086531 [PMA1], 120075365 [PMA1]); PAP2 group; 120088976 [MKK4_5] (phosphorylation)
* TMK1 group -| TAR2/120070759 [TAA1]/120076107 [TAA1]; HAB1 group (HAB1, AHG1, 120070830 [PP2C], 120083385 [PP2C], 120076021 [PP2C], 120076663 [PP2C], 120090157 [PP2C]) (phosphorylation)
* 120088976 [MKK4_5] -> 120083650 [MPK3]/120075749 [MPK6] (phosphorylation)
* Zeatin/N6-(Delta2-Isopentenyl)-adenine/Dihydrozeatin is linked to HK3 group (HK3, WOL, 120067201 [AHK2_3_4], 120087652 [AHK2_3_4], 120077930 [AHK2_3_4]) (relation type not given)
* HK3 group -> AHP1 group (AHP1, HP6, AHP4, 120079275 [AHP], 120090966 [AHP], 120070278 [AHP], 120071745 [AHP], 120083733 [AHP], 120074989 [AHP], 120088598 [AHP]) (phosphorylation)
* AHP1 group -> ARR11 group (ARR11, 120092928 [ARR-B], 120071548 [ARR-B], 120084149 [ARR-B], 120084612 [ARR-B], 120084613 [ARR-B], 120086109 [ARR-B]) (phosphorylation)
* ARR11 group => RR16 group (RR16, ARR9, 120067804 [ARR-A], 120081165 [ARR-A], 120081687 [ARR-A], 120071479 [ARR-A], 120073897 [ARR-A], 120075206 [ARR-A])
* Gibberellin A1/Gibberellin A4 is linked to GID1C/120086117 [GID1] (relation type not given)
* GID1C/120086117 [GID1] -> 120067088 [DELLA] group (120067088 [DELLA], 120067343 [DELLA], 120071832 [DELLA], 120089519 [DELLA])
* 120067088 [DELLA] group -+- 120085592 [PIF]/120079649 [PIF3]
* 120087323 [GID2] -| 120067088 [DELLA] group (ubiquitination)
* Abscisate is linked to PYL4 group (PYL4, RCAR3, PYL2, 120078682 [PYL], 120092137 [PYL], 120092808 [PYL], 120081751 [PYL], 120069946 [PYL], 120083685 [PYL], 120087267 [PYL], 120076267 [PYL], 120089981 [PYL]) (relation type not given)
* PYL4 group -| HAB1 group
* HAB1 group -| SNRK2.2 group (SNRK2.2, OST1, 120090548 [SNRK2], 120092725 [SNRK2], 120084812 [SNRK2], 120073175 [SNRK2], 120085340 [SNRK2], 120074228 [SNRK2], 120074609 [SNRK2], 120087796 [SNRK2], 120089736 [SNRK2]) (dephosphorylation)
* SNRK2.2 group -> ABF3 group (ABF3, ABI5, ABF2, AREB3, DPBF2, 120071145 [ABF], 120086537 [ABF], 120075829 [ABF], 120077742 [ABF])
* Ethylene is linked to ETR1/ERS1/120069641 [ETR] (relation type not given)
* ETR1/ERS1/120069641 [ETR] -> 120090428 [CTR1]/120073094 [CTR1]
* 120090428 [CTR1]/120073094 [CTR1] -| 120088976 [MKK4_5] (indirect effect)
* 120088976 [MKK4_5] -> 120075749 [MPK6] (phosphorylation)
* 120075749 [MPK6] -> EIN2 (indirect effect)
* EIN2 -> EIL3 group (EIL3, 120081405 [EIN3], 120070800 [EIN3], 120076830 [EIN3])
* EIL3 group -> ERF1 group (ERF1, 120067354 [ERF1], 120087059 [ERF1], 120078188 [ERF1])
* EBF1 group (EBF1, 120079691 [EBF1_2], 120070885 [EBF1_2], 120075367 [EBF1_2]) -| EIL3 group (ubiquitination)
* Brassinolide is linked to BRI1 (relation type not given)
* the complex of BRI1 + 120090415 [BAK1]/120077686 [BAK1] -> BSK2 group (BSK2, 120067927 [BSK], 120072800 [BSK], 120085659 [BSK], 120076440 [BSK], 120088564 [BSK]) (phosphorylation)
* the complex of BRI1 + 120090415 [BAK1]/120077686 [BAK1] -+- 120085571 [BKI1]/120076826 [BKI1]
* (-)-Jasmonoyl-L-isoleucine is linked to COI1 (relation type not given)
* COI1 -| JAZ10 group (JAZ10, JAZ1, 120091211 [JAZ], 120081581 [JAZ], 120082399 [JAZ], 120073004 [JAZ], 120073032 [JAZ], 120086763 [JAZ]) (ubiquitination)
* JAZ10 group -+- 120090523 [MYC2]/120077783 [MYC2]
* 120073062 [ASK6_7_9]/120088597 [ASK6_7_9]/120077891 [ASK6_7_9] -| 120073385 [BZR1_2]/120075412 [BZR1_2] (phosphorylation)
* 120073385 [BZR1_2]/120075412 [BZR1_2] => 120072197 [TCH4]/120070817 [TCH4]/120070895 [TCH4]; 120071549 [CYCD3] group (120071549 [CYCD3], 120074559 [CYCD3], 120075081 [CYCD3], 120077663 [CYCD3], 120085539 [CYCD3])
* Salicylate is linked to 120081927 [NPR1] group (120081927 [NPR1], 120083207 [NPR1], 120074385 [NPR1], 120090008 [NPR1]) (relation type not given)
* 120081927 [NPR1] group -> TGA10 group (TGA10, 120090824 [TGA], 120081584 [TGA], 120070267 [TGA], 120083357 [TGA], 120075317 [TGA], 120087889 [TGA], 120075962 [TGA], 120076248 [TGA])
* TGA10 group => 120078399 [PR1] group (120078399 [PR1], 120078512 [PR1], 120078543 [PR1], 120078632 [PR1], 120078645 [PR1], 120078696 [PR1], 120090667 [PR1], 120081662 [PR1], 120077067 [PR1], 120077622 [PR1], 120078279 [PR1], 120078291 [PR1])
* 120090415 [BAK1]/120077686 [BAK1] --- HA11 group
* HA11 group is linked to H+ (relation type not given)

Genes
* 120078603: auxin transporter-like protein 2 [K13946]
* 120091421: auxin transporter-like protein 2 [K13946]
* 120081235: auxin transporter-like protein 2 [K13946]
* 120092695: auxin transporter-like protein 3 [K13946]
* 120073540: auxin transporter-like protein 4 [K13946]
* 120075249: auxin transporter-like protein 1 isoform X1 [K13946]
* 120088750: auxin transporter-like protein 2 [K13946]
* 120078628: auxin-responsive protein IAA11-like [K14484]
* 120079037: auxin-induced protein 22D-like [K14484]
* 120090290: auxin-induced protein AUX22-like [K14484]
* 120067743: auxin-induced protein 22B-like [K14484]
* 120080346: auxin-responsive protein IAA16-like [K14484]
* 120068315: auxin-induced protein 22C-like [K14484]
* 120092591: auxin-responsive protein IAA13-like isoform X1 [K14484]
* 120092789: auxin-responsive protein IAA14 [K14484]
* 120092895: auxin-induced protein 22D-like [K14484]
* 120069418: auxin-responsive protein IAA14-like [K14484]
* 120069420: auxin-responsive protein IAA4-like [K14484]
* 120082049: auxin-responsive protein IAA32-like [K14484]
* 120070229: auxin-responsive protein IAA13-like isoform X1 [K14484]
* 120070340: auxin-responsive protein IAA26-like [K14484]
* PAP2 (120071171): auxin-responsive protein IAA27 [K14484]
* 120071242: auxin-responsive protein IAA29-like [K14484]
* 120071873: auxin-responsive protein IAA16-like [K14484]
* 120072300: auxin-responsive protein IAA1-like [K14484]
* 120085112: auxin-responsive protein IAA29-like [K14484]
* 120085113: auxin-responsive protein IAA6-like [K14484]
* 120085137: auxin-induced protein AUX28-like [K14484]
* 120085222: auxin-induced protein 22D-like [K14484]
* IAA9 (120073963): auxin-responsive protein IAA9 isoform X1 [K14484]
* 120086500: auxin-induced protein AUX22-like [K14484]
* 120086793: auxin-responsive protein IAA21-like [K14484]
* 120075358: auxin-responsive protein IAA8-like [K14484]
* 120076441: auxin-responsive protein IAA29-like [K14484]
* 120077521: auxin-induced protein AUX28-like [K14484]
* GRH1 (120069113): protein TRANSPORT INHIBITOR RESPONSE 1-like [K14485]
* 120074126: protein TRANSPORT INHIBITOR RESPONSE 1-like [K14485]
* 120080323: auxin response factor 19 isoform X1 [K14486]
* 120092040: auxin response factor 9 [K14486]
* 120092865: auxin response factor 9-like [K14486]
* ARF1 (120068942): auxin response factor 1 isoform X1 [K14486]
* ETT (120073357): auxin response factor 3 isoform X1 [K14486]
* 120086090: auxin response factor 18-like [K14486]
* MP (120086119): auxin response factor 5 isoform X1 [K14486]
* 120091520: indole-3-acetic acid-amido synthetase GH3.6-like [K14487]
* GH3.1 (120069836): probable indole-3-acetic acid-amido synthetase GH3.1 [K14487]
* 120072768: probable indole-3-acetic acid-amido synthetase GH3.1 [K14487]
* 120085093: indole-3-acetic acid-amido synthetase GH3.6-like [K14487]
* 120072936: probable indole-3-acetic acid-amido synthetase GH3.1 [K14487]
* DFL2 (120087583): indole-3-acetic acid-amido synthetase GH3.10 [K14487]
* 120087874: indole-3-acetic acid-amido synthetase GH3.17-like [K14487]
* 120088067: indole-3-acetic acid-amido synthetase GH3.6-like [K14487]
* 120088710: indole-3-acetic acid-amido synthetase GH3.5-like [K14487]
* 120067330: auxin-responsive protein SAUR50 [K14488]
* 120068054: auxin-responsive protein SAUR36-like [K14488]
* 120068354: auxin-responsive protein SAUR32 [K14488]
* 120068952: uncharacterized protein LOC120068952 [K14488]
* 120083585: uncharacterized protein LOC120083585 [K14488]
* 120083711: protein SMALL AUXIN UP-REGULATED RNA 10-like [K14488]
* 120072786: auxin-responsive protein SAUR71-like [K14488]
* 120074301: auxin-responsive protein SAUR50 [K14488]
* 120074370: auxin-responsive protein SAUR50 [K14488]
* 120074764: auxin-responsive protein SAUR50 [K14488]
* 120086608: auxin-induced protein 6B-like [K14488]
* 120086794: auxin-responsive protein SAUR71-like [K14488]
* 120086833: auxin-responsive protein SAUR50-like [K14488]
* 120086915: auxin-responsive protein SAUR50 [K14488]
* 120087746: auxin-responsive protein SAUR21-like [K14488]
* 120087747: auxin-responsive protein SAUR24-like [K14488]
* 120087833: auxin-responsive protein SAUR50 [K14488]
* 120087899: auxin-responsive protein SAUR23-like [K14488]
* 120087900: auxin-responsive protein SAUR21-like [K14488]
* 120087934: auxin-responsive protein SAUR32-like [K14488]
* 120076533: auxin-responsive protein SAUR50-like [K14488]
* 120088129: auxin-responsive protein SAUR23-like [K14488]
* 120088137: auxin-responsive protein SAUR21-like [K14488]
* 120088138: auxin-responsive protein SAUR21-like [K14488]
* 120088139: auxin-responsive protein SAUR21-like [K14488]
* 120088140: auxin-responsive protein SAUR21-like [K14488]
* 120088142: auxin-responsive protein SAUR24-like [K14488]
* 120088143: auxin-responsive protein SAUR21-like [K14488]
* 120088352: auxin-responsive protein SAUR21-like [K14488]
* 120088353: auxin-responsive protein SAUR21-like [K14488]
* 120077239: auxin-responsive protein SAUR36-like [K14488]
* 120077445: indole-3-acetic acid-induced protein ARG7-like [K14488]
* 120077446: auxin-responsive protein SAUR50-like [K14488]
* 120077447: auxin-induced protein 15A-like [K14488]
* 120077448: auxin-induced protein X10A-like [K14488]
* 120077449: auxin-induced protein X10A-like [K14488]
* 120077450: auxin-induced protein 15A-like [K14488]
* 120088589: auxin-responsive protein SAUR71 [K14488]
* 120088632: auxin-responsive protein SAUR24-like [K14488]
* 120088690: auxin-responsive protein SAUR71-like [K14488]
* 120089122: auxin-induced protein 15A-like [K14488]
* 120089406: auxin-responsive protein SAUR50-like [K14488]
* 120077877: auxin-induced protein X10A-like [K14488]
* 120077878: auxin-responsive protein SAUR21-like [K14488]
* 120077880: auxin-induced protein 15A-like [K14488]
* 120078131: auxin-responsive protein SAUR71 [K14488]
* 120078258: indole-3-acetic acid-induced protein ARG7-like [K14488]
* ABP1 (120084457): auxin-binding protein T85 [K27415]
* 120067230: receptor-like kinase TMK4 [K00924; EC 2.7.11.1]
* 120090233: receptor-like kinase TMK3 [K00924; EC 2.7.11.1]
* 120069522: receptor-like kinase TMK3 [K00924; EC 2.7.11.1]
* TMK1 (120067042): receptor protein kinase TMK1 [K00924; EC 2.7.11.1]
* 120067057: receptor protein kinase TMK1-like [K00924; EC 2.7.11.1]
* 120088976: mitogen-activated protein kinase kinase 5-like [K13413; EC 2.7.12.2]
* 120083650: mitogen-activated protein kinase 3 [K20536; EC 2.7.11.24]
* 120075749: mitogen-activated protein kinase homolog MMK1 [K14512; EC 2.7.11.24]
* 120070759: tryptophan aminotransferase-related protein 2-like isoform X1 [K16903; EC 2.6.1.99]
* TAR2 (120083686): L-tryptophan--pyruvate aminotransferase 1 [K16903; EC 2.6.1.99]
* 120076107: L-tryptophan--pyruvate aminotransferase 1-like [K16903; EC 2.6.1.99]
* HAB1 (120082558): protein phosphatase 2C 16 [K14497; EC 3.1.3.16]
* 120070830: probable protein phosphatase 2C 6 [K14497; EC 3.1.3.16]
* 120083385: probable protein phosphatase 2C 24 [K14497; EC 3.1.3.16]
* AHG1 (120074588): probable protein phosphatase 2C 75 isoform X1 [K14497; EC 3.1.3.16]
* 120076021: protein phosphatase 2C 37-like [K14497; EC 3.1.3.16]
* 120076663: protein phosphatase 2C 53-like [K14497; EC 3.1.3.16]
* 120090157: probable protein phosphatase 2C 8 [K14497; EC 3.1.3.16]
* 120079685: ATPase 11, plasma membrane-type-like [K01535; EC 7.1.2.1]
* 120070125: plasma membrane ATPase 4 [K01535; EC 7.1.2.1]
* 120070568: plasma membrane ATPase 4 [K01535; EC 7.1.2.1]
* 120070756: ATPase 8, plasma membrane-type [K01535; EC 7.1.2.1]
* 120071229: plasma membrane ATPase 3 [K01535; EC 7.1.2.1]
* HA11 (120083064): ATPase 11, plasma membrane-type [K01535; EC 7.1.2.1]
* 120072949: ATPase 9, plasma membrane-type [K01535; EC 7.1.2.1]
* 120086531: plasma membrane ATPase 4-like [K01535; EC 7.1.2.1]
* 120075365: plasma membrane ATPase 4-like [K01535; EC 7.1.2.1]
* 120067201: histidine kinase 4-like isoform X1 [K14489; EC 2.7.13.3]
* HK3 (120068218): histidine kinase 3 [K14489; EC 2.7.13.3]
* WOL (120081225): histidine kinase 4-like [K14489; EC 2.7.13.3]
* 120087652: histidine kinase 2-like isoform X1 [K14489; EC 2.7.13.3]
* 120077930: histidine kinase 2-like [K14489; EC 2.7.13.3]
* 120079275: pseudo histidine-containing phosphotransfer protein 2-like [K14490]
* 120090966: histidine-containing phosphotransfer protein 4-like isoform X1 [K14490]
* AHP1 (120067763): histidine-containing phosphotransfer protein 1 isoform X1 [K14490]
* 120070278: histidine-containing phosphotransfer protein 1-like [K14490]
* HP6 (120071192): pseudo histidine-containing phosphotransfer protein 6 [K14490]
* 120071745: histidine-containing phosphotransfer protein 1-like isoform X1 [K14490]
* 120083733: histidine-containing phosphotransfer protein 1-like [K14490]
* 120074989: histidine-containing phosphotransfer protein 4-like isoform X1 [K14490]
* AHP4 (120086591): histidine-containing phosphotransfer protein 4-like [K14490]
* 120088598: uncharacterized protein LOC120088598 isoform X1 [K14490]
* 120092928: two-component response regulator ARR2-like isoform X1 [K14491]
* 120071548: two-component response regulator ARR12 isoform X1 [K14491]
* 120084149: two-component response regulator ARR2-like [K14491]
* 120084612: two-component response regulator ARR14-like [K14491]
* 120084613: two-component response regulator ORR25-like [K14491]
* 120086109: two-component response regulator ARR12-like [K14491]
* ARR11 (120075658): two-component response regulator ARR11 [K14491]
* 120067804: two-component response regulator ORR4-like [K14492]
* 120081165: two-component response regulator ARR5-like isoform X1 [K14492]
* 120081687: two-component response regulator ORR4-like [K14492]
* RR16 (120082068): two-component response regulator ARR17-like [K14492]
* 120071479: two-component response regulator ARR5-like [K14492]
* 120073897: two-component response regulator ARR8-like [K14492]
* 120075206: two-component response regulator ARR17-like isoform X1 [K14492]
* ARR9 (120089899): two-component response regulator ORR9 [K14492]
* GID1C (120071721): gibberellin receptor GID1C-like [K14493; EC 3.-.-.-]
* 120086117: gibberellin receptor GID1B-like [K14493; EC 3.-.-.-]
* 120087323: F-box protein GID2 [K14495]
* 120067088: LOW QUALITY PROTEIN: DELLA protein GAIP-B-like [K14494]
* 120067343: DELLA protein GAI-like [K14494]
* 120071832: DELLA protein GAI-like [K14494]
* 120089519: DELLA protein 1-like [K14494]
* 120079649: transcription factor PIF3 isoform X1 [K12126]
* 120085592: transcription factor PIF4-like isoform X1 [K16189]
* 120078682: abscisic acid receptor PYR1-like isoform X1 [K14496]
* 120092137: abscisic acid receptor PYR1-like [K14496]
* 120092808: LOW QUALITY PROTEIN: abscisic acid receptor PYL8-like [K14496]
* 120081751: abscisic acid receptor PYL4-like [K14496]
* 120069946: abscisic acid receptor PYL3-like [K14496]
* 120083685: abscisic acid receptor PYL12-like [K14496]
* PYL4 (120073883): abscisic acid receptor PYL4 [K14496]
* RCAR3 (120085895): abscisic acid receptor PYL8-like isoform X1 [K14496]
* PYL2 (120086292): abscisic acid receptor PYL2 isoform X1 [K14496]
* 120087267: abscisic acid receptor PYL5-like [K14496]
* 120076267: abscisic acid receptor PYL4-like [K14496]
* 120089981: abscisic acid receptor PYL4-like [K14496]
* 120090548: serine/threonine-protein kinase SRK2H-like isoform X1 [K14498; EC 2.7.11.1]
* 120092725: serine/threonine-protein kinase SRK2H-like isoform X1 [K14498; EC 2.7.11.1]
* 120084812: serine/threonine-protein kinase SRK2G-like [K14498; EC 2.7.11.1]
* 120073175: serine/threonine-protein kinase SRK2A-like [K14498; EC 2.7.11.1]
* 120085340: serine/threonine-protein kinase SRK2G-like isoform X1 [K14498; EC 2.7.11.1]
* 120074228: serine/threonine-protein kinase SRK2H [K14498; EC 2.7.11.1]
* 120074609: serine/threonine-protein kinase SAPK2-like [K14498; EC 2.7.11.1]
* 120087796: serine/threonine-protein kinase SRK2E-like isoform X1 [K14498; EC 2.7.11.1]
* SNRK2.2 (120088191): serine/threonine-protein kinase SRK2I isoform X1 [K14498; EC 2.7.11.1]
* OST1 (120077736): serine/threonine-protein kinase SRK2E isoform X1 [K14498; EC 2.7.11.1]
* 120089736: serine/threonine-protein kinase SRK2A-like [K14498; EC 2.7.11.1]
* ABF3 (120078763): ABSCISIC ACID-INSENSITIVE 5-like protein 6 [K14432]
* ABI5 (120090438): protein ABSCISIC ACID-INSENSITIVE 5 isoform X1 [K14432]
* 120071145: ABSCISIC ACID-INSENSITIVE 5-like protein 2 [K14432]
* 120086537: ABSCISIC ACID-INSENSITIVE 5-like protein 2 [K14432]
* ABF2 (120075499): ABSCISIC ACID-INSENSITIVE 5-like protein 5 [K14432]
* AREB3 (120075679): ABSCISIC ACID-INSENSITIVE 5-like protein 2 [K14432]
* 120075829: G-box-binding factor 4 [K14432]
* DPBF2 (120089257): ABSCISIC ACID-INSENSITIVE 5-like protein 1 [K14432]
* 120077742: bZIP transcription factor 12-like [K14432]
* ETR1 (120079622): ethylene receptor 1 [K14509; EC 2.7.13.-]
* 120069641: ethylene receptor 2-like [K14509; EC 2.7.13.-]
* ERS1 (120085952): probable ethylene response sensor 1 [K14509; EC 2.7.13.-]
* 120090428: serine/threonine-protein kinase CTR1-like [K14510; EC 2.7.11.1]
* 120073094: serine/threonine-protein kinase CTR1-like [K14510; EC 2.7.11.1]
* EIN2 (120073723): ethylene-insensitive protein 2 isoform X1 [K14513]
* 120081405: putative ETHYLENE INSENSITIVE 3-like 4 protein [K14514]
* 120070800: protein ETHYLENE INSENSITIVE 3 [K14514]
* EIL3 (120071101): ETHYLENE INSENSITIVE 3-like 3 protein [K14514]
* 120076830: ETHYLENE INSENSITIVE 3-like 1 protein [K14514]
* 120079691: EIN3-binding F-box protein 1-like [K14515]
* 120070885: EIN3-binding F-box protein 1-like isoform X1 [K14515]
* EBF1 (120085583): EIN3-binding F-box protein 1 [K14515]
* 120075367: EIN3-binding F-box protein 1-like [K14515]
* 120067354: ethylene-response factor C3-like [K14516]
* ERF1 (120071659): ethylene-response factor C3-like [K14516]
* 120087059: ethylene-response factor C3-like [K14516]
* 120078188: ethylene-response factor C3-like [K14516]
* 120090415: BRASSINOSTEROID INSENSITIVE 1-associated receptor kinase 1-like [K13416; EC 2.7.10.1, 2.7.11.1]
* 120077686: BRASSINOSTEROID INSENSITIVE 1-associated receptor kinase 1-like isoform X1 [K13416; EC 2.7.10.1, 2.7.11.1]
* BRI1 (120072759): protein BRASSINOSTEROID INSENSITIVE 1 [K13415; EC 2.7.10.1, 2.7.11.1]
* 120085571: BRI1 kinase inhibitor 1-like [K14499]
* 120076826: BRI1 kinase inhibitor 1-like [K14499]
* 120067927: serine/threonine-protein kinase BSK7 isoform X1 [K14500; EC 2.7.11.1]
* BSK2 (120070348): serine/threonine-protein kinase BSK2 [K14500; EC 2.7.11.1]
* 120072800: serine/threonine-protein kinase BSK7-like isoform X1 [K14500; EC 2.7.11.1]
* 120085659: serine/threonine-protein kinase BSK1-like [K14500; EC 2.7.11.1]
* 120076440: serine/threonine-protein kinase BSK1-like [K14500; EC 2.7.11.1]
* 120088564: serine/threonine-protein kinase BSK1-like isoform X1 [K14500; EC 2.7.11.1]
* 120073062: shaggy-related protein kinase eta [K14502; EC 2.7.11.1]
* 120088597: shaggy-related protein kinase eta-like [K14502; EC 2.7.11.1]
* 120077891: LOW QUALITY PROTEIN: shaggy-related protein kinase zeta-like [K14502; EC 2.7.11.1]
* 120073385: BES1/BZR1 homolog protein 2-like [K14503]
* 120075412: protein BRASSINAZOLE-RESISTANT 1-like [K14503]
* 120072197: xyloglucan endotransglucosylase/hydrolase protein 22-like [K14504; EC 2.4.1.207]
* 120070817: probable xyloglucan endotransglucosylase/hydrolase protein 23 [K14504; EC 2.4.1.207]
* 120070895: probable xyloglucan endotransglucosylase/hydrolase protein 23 [K14504; EC 2.4.1.207]
* 120071549: cyclin-D3-1-like [K14505]
* 120074559: cyclin-D3-3-like [K14505]
* 120075081: cyclin-D3-1-like [K14505]
* 120077663: cyclin-D3-1-like [K14505]
* 120085539: cyclin-D3-1-like [K14505]
* JAR1 (120085218): jasmonoyl--L-amino acid synthetase JAR6 [K14506; EC 6.3.2.52]
* COI1 (120081400): coronatine-insensitive protein 1 [K13463]
* 120091211: protein TIFY 9-like [K13464]
* JAZ10 (120092822): protein TIFY 9 [K13464]
* 120081581: protein TIFY 6B-like isoform X1 [K13464]
* 120082399: protein TIFY 6B-like isoform X1 [K13464]
* JAZ1 (120070823): protein TIFY 10a [K13464]
* 120073004: protein TIFY 10a-like [K13464]
* 120073032: protein TIFY 10a-like [K13464]
* 120086763: protein TIFY 10B-like [K13464]
* 120090523: transcription factor MYC2-like [K13422]
* 120077783: transcription factor MYC2-like [K13422]
* 120081927: BTB/POZ domain and ankyrin repeat-containing protein NPR1-like [K14508]
* 120083207: BTB/POZ domain and ankyrin repeat-containing protein NPR1-like [K14508]
* 120074385: BTB/POZ domain and ankyrin repeat-containing protein NOOT2-like [K14508]
* 120090008: BTB/POZ domain and ankyrin repeat-containing protein NOOT2-like [K14508]
* 120090824: transcription factor HBP-1b(c38)-like [K14431]
* TGA10 (120091664): bZIP transcription factor TGA10 [K14431]
* 120081584: transcription factor TGA2.2-like [K14431]
* 120070267: LOW QUALITY PROTEIN: transcription factor TGA1-like [K14431]
* 120083357: transcription factor TGA9-like isoform X1 [K14431]
* 120075317: transcription factor TGA6-like [K14431]
* 120087889: transcription factor TGA9-like isoform X1 [K14431]
* 120075962: transcription factor HBP-1b(c38) [K14431]
* 120076248: transcription factor TGA7-like isoform X1 [K14431]
* 120078399: basic form of pathogenesis-related protein 1-like [K13449]
* 120078512: basic form of pathogenesis-related protein 1-like [K13449]
* 120078543: pathogenesis-related protein 1-like [K13449]
* 120078632: basic form of pathogenesis-related protein 1-like [K13449]
* 120078645: basic form of pathogenesis-related protein 1-like [K13449]
* 120078696: basic form of pathogenesis-related protein 1-like [K13449]
* 120090667: basic form of pathogenesis-related protein 1-like [K13449]
* 120081662: basic form of pathogenesis-related protein 1-like [K13449]
* 120077067: pathogenesis-related protein 1A-like [K13449]
* 120077622: pathogenesis-related protein 1-like [K13449]
* 120078279: pathogenesis-related protein 1-like [K13449]
* 120078291: basic form of pathogenesis-related protein 1-like [K13449]
